TCA cycle in Thermicanus aegyptius DSM 12793
Subsystem of EMBL GEMs Thermicanus aegyptius DSM 12793, a genome-scale metabolic model of Thermicanus aegyptius DSM 12793. It holds 3 reactions and 6 genes.
The model file names no subsystems; reactions are grouped by the subsystem or pathway that their identifiers have in BiGG, VMH, KEGG or MetaCyc, so a group may be only a fragment of its pathway.

reaction | equation | compartment | EC | gene rule | PMID
2-oxoglutarate synthase (rev) | 2-Oxoglutarate + CoA + H+ + Oxidized ferredoxin => CO2 + Succinyl-CoA + Reduced ferredoxin | cytosol | 1.2.7.3 | WP_005588930.1 and WP_005588931.1 | -
Pyruvate carboxylase | ATP + Bicarbonate + Pyruvate => ADP + H+ + Oxaloacetate + Phosphate | cytosol | 6.4.1.1 | WP_028986809.1 or WP_028986920.1 or WP_084213446.1 | -
Pyruvate dehydrogenase (dihydrolipoamide dehydrogenase) reversible | NAD+ + Dihydrolipoamide => H+ + NADH + Lipoamide | cytosol | 1.8.1.4 | WP_084213407.1 | -